Organism: Brassica oleracea
Source: MapMan bin assignment (PLAZA 5.0)

Factor (4):
BolC5t29920H, BolC4t26176H, BolC9t58522H, BolC6t37069H

Factor (5):
BolC1t00342H, BolC4t24721H, BolC7t46797H, BolC8t52910H, BolSC21t60253H

MapMan bin: Vesicle trafficking > post-Golgi trafficking > coat protein recruiting > ARF-GTPase guanyl-nucleotide exchange
Identifier: 22.3.2.2
Parent bin: Vesicle trafficking > post-Golgi trafficking > coat protein recruiting
Child terms with annotated genes: Vesicle trafficking > post-Golgi trafficking > coat protein recruiting > ARF-GTPase guanyl-nucleotide exchange > ARF-GEF factor (GBF) (4); Vesicle trafficking > post-Golgi trafficking > coat protein recruiting > ARF-GTPase guanyl-nucleotide exchange > ARF-GEF factor (BIG) (5)
